Organism: Escherichia coli O83:H1 str. NRG 857C. Proteins placed by automatic annotation (unreviewed entries).

Member: chitin disaccharide deacetylase (EC 3.5.1.105). Genes: chbG (NRG857_08680, A0A0H3EHM4)
  N,N'-diacetylchitobiose + H2O = N-acetyl-beta-D-glucosaminyl-(1->4)-D-glucosamine + acetate [RHEA:27469]
  diacetylchitobiose-6'-phosphate + H2O = N'-monoacetylchitobiose-6'-phosphate + acetate [RHEA:35083]

Pathway: chitin degradation (glycan degradation) in Escherichia coli O83:H1 str. NRG 857C.
